Organism: Kingdonia uniflora. Proteins placed by automatic annotation (unreviewed entries).

Other members. Genes: GIB67_030521 (A0A7J7LD26), GIB67_042253 (A0A7J7LE70)

Pathway: nitrogen metabolism (energy metabolism) in Kingdonia uniflora.
